Organism: Bifidobacterium merycicum. Proteins placed by automatic annotation (unreviewed entries).

Sub-pathway: IMP from hypoxanthine
Step 1 of 1: hypoxanthine phosphoribosyltransferase (EC 2.4.2.8). Genes: BMERY_1533 (A0A087BJI5)
  IMP + diphosphate = hypoxanthine + 5-phospho-alpha-D-ribose 1-diphosphate [RHEA:17973]
  GMP + diphosphate = guanine + 5-phospho-alpha-D-ribose 1-diphosphate [RHEA:25424]

Pathway: IMP biosynthesis via salvage pathway (purine metabolism) in Bifidobacterium merycicum.
